MapMan bin: RNA processing > RNA modification > N6-threonylcarbamoylation
Species: Cucumis sativus L.
Database: MapMan bin assignment (PLAZA 5.0)
Identifier: 16.5.2
Parent bin: RNA processing > RNA modification
Child terms with annotated genes: RNA processing > RNA modification > N6-threonylcarbamoylation > threonylcarbamoyl-AMP synthase (SUA5) (2); RNA processing > RNA modification > N6-threonylcarbamoylation > KEOPS/EKC threonylcarbamoyl-AMP synthase complex (4); RNA processing > RNA modification > N6-threonylcarbamoylation > mitochondrial tRNA threonylcarbamoyl transferase (1); RNA processing > RNA modification > N6-threonylcarbamoylation > tRNA adenine-N6-methyltransferase (1)

RNA processing > RNA modification > N6-threonylcarbamoylation > threonylcarbamoyl-AMP synthase (SUA5) (2):
- CsaV3_1G012730
- CsaV3_3G027000

RNA processing > RNA modification > N6-threonylcarbamoylation > KEOPS/EKC threonylcarbamoyl-AMP synthase complex (4):
CsaV3_1G039420, CsaV3_3G018580, CsaV3_3G019760, CsaV3_5G026930

RNA processing > RNA modification > N6-threonylcarbamoylation > mitochondrial tRNA threonylcarbamoyl transferase (1):
- CsaV3_3G009810

RNA processing > RNA modification > N6-threonylcarbamoylation > tRNA adenine-N6-methyltransferase (1):
- CsaV3_1G029540
